Cytoskeleton organisation > nuclear dynamics > nuclear movement > myosin-SUN-WIP adaptor (WIT)
Punica granatum, MapMan bin assignment (PLAZA 5.0)

Identifier: 20.4.2.2
Parent bin: Cytoskeleton organisation > nuclear dynamics > nuclear movement

Genes assigned to this bin (2):
- PGR042G0929
- PGR119G2480
